# Solute transport > channels > AMT family

Organism: Marchantia polymorpha
Source: MapMan bin assignment (MapMan store resource 538)

Solute transport > channels > AMT family > ammonium transporter (AMT1) (9):
- mapoly0060s0090
- mapoly0077s0028
- mapoly0077s0030
- mapoly0077s0031
- mapoly0081s0029
- mapoly0081s0031
- mapoly0081s0032
- mapoly0081s0034
- mapoly0198s0006

Solute transport > channels > AMT family > ammonium transporter (AMT2/3) (12):
- mapoly0028s0091
- mapoly0030s0156
- mapoly0080s0061
- mapoly0174s0008
- mapoly0192s0010
- mapoly0192s0011
- mapoly0192s0012
- mapoly0192s0013
- mapoly0192s0015
- mapoly0213s0001
- mapoly0213s0002
- mapoly2061s0001

Identifier: 24.3.4
Parent bin: Solute transport > channels
Child terms with annotated genes: Solute transport > channels > AMT family > ammonium transporter (AMT1) (9); Solute transport > channels > AMT family > ammonium transporter (AMT2/3) (12)
